Organism: Mus musculus (translated from human by orthology)

Regulation collected from pathway and interaction resources:
Signalling regulators without a cited paper, each activates [this gene product]: Akt1 [Wang]
Ar (Androgen receptor) regulates transcription of [this gene product] [HTRIdb; PMID 20610535]
Binding partners, no direction known: Sgta [HINT, HuRI, IntAct; PMID 26871637, 32296183]; Ubqln1 [HINT, IntAct; PMID 26871637, 25416956]

Target: Cd99l2
Identifier: Q8BIF0
Protein name: CD99 antigen-like protein 2